Biosynthesis of various plant secondary metabolites - Rhodothermus marinus DSM 4252
KEGG pathway rmr00999
Organism: Rhodothermus marinus DSM 4252 (Prokaryotes > Bacteria > Rhodothermota > Rhodothermus)
Derived from the reference map by orthology, which does not show that the pathway is active here.
Class: Metabolism > Biosynthesis of other secondary metabolites

Reactions:
- L-Methionine => S-Adenosyl-L-methionine. Orthophosphate + Diphosphate + S-Adenosyl-L-methionine <=> ATP + L-Methionine + H2O (R00177, EC 2.5.1.6). Catalysed by S-adenosylmethionine synthetase: Rmar_2688.
- cis-beta-D-Glucosyl-2-hydroxycinnamate => cis-2-Hydroxycinnamate. cis-beta-D-Glucosyl-2-hydroxycinnamate + H2O <=> cis-2-Hydroxycinnamate + D-Glucose (R04998, EC 3.2.1.21). Catalysed by beta-glucosidase: Rmar_1080, Rmar_1081, Rmar_2069, Rmar_0536, Rmar_2616.
- 3-Dehydroshikimate => 3,5-Dehydroshikimate. 3-Dehydroshikimate + NADP+ <=> 3,5-Dehydroshikimate + NADPH + H+ (R12885, EC 1.1.1.25). Catalysed by shikimate dehydrogenase: Rmar_0148.
